Organism: Amphritea japonica ATCC BAA-1530. Proteins placed by automatic annotation (unreviewed entries).

Sub-pathway: CoA from (R)-pantothenate
Step 1 of 5: pantothenate kinase (EC 2.7.1.33). Genes: coaX (AMJAP_3215, A0A7R6PNZ3)
  (R)-pantothenate + ATP = (R)-4'-phosphopantothenate + ADP + H(+) [RHEA:16373]
Step 3 of 5: phosphopantothenoylcysteine decarboxylase (EC 4.1.1.36); phosphopantothenate--cysteine ligase (CTP) (EC 6.3.2.5). Genes: coaBC (AMJAP_0809, A0A7R6PKY8)
  N-[(R)-4-phosphopantothenoyl]-L-cysteine + H(+) = (R)-4'-phosphopantetheine + CO2 [RHEA:16793]
  (R)-4'-phosphopantothenate + L-cysteine + CTP = N-[(R)-4-phosphopantothenoyl]-L-cysteine + CMP + diphosphate + H(+) [RHEA:19397]
Step 4 of 5: pantetheine-phosphate adenylyltransferase (EC 2.7.7.3). Genes: coaD (AMJAP_0136, A0A7R6SRF4)
  (R)-4'-phosphopantetheine + ATP + H(+) = 3'-dephospho-CoA + diphosphate [RHEA:19801]
Step 5 of 5: dephospho-CoA kinase (EC 2.7.1.24). Genes: coaE (AMJAP_0923, A0A7R6PJC1)
  3'-dephospho-CoA + ATP = ADP + CoA + H(+) [RHEA:18245]

Pathway: coenzyme A biosynthesis (cofactor biosynthesis) in Amphritea japonica ATCC BAA-1530.
